Pathway: tenofovir pharmacokinetics pathway
Species: Pan paniscus
Database: Rat Genome Database Pathway Ontology annotations
Description: The pathway of processing - absorption, distribution, metabolism or elimination of tenofovir - a nucleotide analogue reverse transcriptase inhibitor. Genetic variations can result in changes in the availability of the drug.
Identifier: PW:0001772
Parent terms: is a tenofovir drug pathway
Evidence codes: ISO sequence orthology

Genes annotated directly: ISO from SMPDB (4):
AK1 AK2 LOC100979710 NME1
